A KEGG organism pathway
Organism: Streptococcus mitis (Prokaryotes > Bacteria > Bacilli > Streptococcus)
Derived from the reference map by orthology, which does not show that the pathway is active here.

Reaction sequence 1:
(1) Acetyl-CoA <=> Acetyl phosphate. Acetyl-CoA + Orthophosphate <=> CoA + Acetyl phosphate (R00230, EC 2.3.1.8). Catalysed by phosphate acetyltransferase: pta (smi_1179).
(2) Acetyl phosphate <=> Acetate. ATP + Acetate <=> ADP + Acetyl phosphate (R00315, EC 2.7.2.1). Catalysed by acetate kinase: ackA (smi_0214).

This pathway is Taurine and hypotaurine metabolism - Streptococcus mitis.
KEGG pathway smb00430
Class: Metabolism > Metabolism of other amino acids

Modules complete in this genome:
Phosphate acetyltransferase-acetate kinase pathway, acetyl-CoA => acetate (M00579)
